L-methionine biosynthesis via salvage pathway in Litoreibacter arenae DSM 19593

Class: Amino-acid biosynthesis. Proteins placed by automatic annotation (unreviewed entries).

Sub-pathway: S-methyl-5-thio-alpha-D-ribose 1-phosphate from S-methyl-5'-thioadenosine (phosphorylase route)
Step 1 of 1: S-methyl-5'-thioadenosine phosphorylase (EC 2.4.2.28). Genes: mtnP (thalar_00943, S9QMB7)
  S-methyl-5'-thioadenosine + phosphate = 5-(methylsulfanyl)-alpha-D-ribose 1-phosphate + adenine [RHEA:11852]
